A KEGG organism pathway
Organism: Paenibacillus polygoni (Prokaryotes > Bacteria > Bacilli > Paenibacillus)
Genes are placed on KEGG's reference pathway by orthology. The organism may not use every step.

[Interactions and regulation (reference wiring, genes placed by orthology)]
  beta-Lactam antibiotics inhibits QPK24_17395 [pbp1b] and QPK24_15735 [pbp2A].
  beta-Lactam antibiotics indirectly activates QPK24_17920 [oppA] group (QPK24_17920 [oppA], QPK24_17915 [oppB], QPK24_17910 [oppC], QPK24_17905 [oppD], QPK24_17900 [oppF]).
  beta-Lactam antibiotics activates QPK24_02640 [blaR1].
  QPK24_02640 [blaR1] inhibits QPK24_02635 [blaI].
  QPK24_17920 [oppA] group indirectly activates nagZ.
  nagZ indirectly inhibits QPK24_02635 [blaI].

[Genes]
  nagZ (QPK24_20580): beta-N-acetylhexosaminidase [K01207; EC 3.2.1.52]
  QPK24_17920: peptide ABC transporter substrate-binding protein [K15580]
  QPK24_17915: ABC transporter permease [K15581]
  QPK24_17910: ABC transporter permease [K15582]
  QPK24_17905: ABC transporter ATP-binding protein [K15583]
  QPK24_17900: ATP-binding cassette domain-containing protein [K10823]
  QPK24_02640: M56 family metallopeptidase [K02172]
  QPK24_02635: BlaI/MecI/CopY family transcriptional regulator [K02171]
  QPK24_17395: transglycosylase domain-containing protein [K03693]
  QPK24_15735: PBP1A family penicillin-binding protein [K12555; EC 2.4.99.28, 3.4.16.4]

The pathway described above: beta-Lactam resistance - Paenibacillus polygoni
KEGG pathway ppog01501
Class: Human Diseases > Drug resistance: antimicrobial

The beta-lactam antibiotics are the most widely used group of antibiotics, which exert their effect by interfering with the structural crosslinking of peptidoglycans in bacterial cell walls. Over the past decades, a rapid increase in the number of beta-lactam-resistant clinical isolates is observed. Bacterial resistance to beta-lactam antibiotics can be achieved by any of the following strategies: producing inactivating enzymes called beta-lactamases, altering the beta-lactam targets of penicillin-binding proteins (PBPs), reducing transport of beta-lactams into the periplasmic space via changes in porins, and using the mechanisms for exclusion of beta-lactams by way of efflux pumps. Resistance may result from intrinsic properties of organisms, through gene mutations, and through plasmid- and transposon-specified genes.

[Related pathways]
  Peptidoglycan biosynthesis
